Organism: Gossypium hirsutum
Source: MapMan bin assignment (PLAZA 5.0)

Genes assigned to this bin (2):
- Gohir.D12G204900
- Gohir.A12G202200

MapMan bin: Secondary metabolism > terpenoids > carotenoid biosynthesis > apocarotenoids > class-CCD4 carotenoid cleavage dioxygenase
Identifier: 9.1.6.3.2
Parent bin: Secondary metabolism > terpenoids > carotenoid biosynthesis > apocarotenoids
